# Arginine biosynthesis - Methanochimaera problematica
KEGG pathway mefw00220
Organism: Methanochimaera problematica (Prokaryotes > Archaea > Methanobacteriota > Methanochimaera)
Projected from a reference pathway through KEGG orthologs, so not all of it need apply to this organism.
Class: Metabolism > Amino acid metabolism

[Ornithine biosynthesis, glutamate => ornithine (module M00028, complete in this genome)]
1. L-Glutamate => N-Acetyl-L-glutamate. Acetyl-CoA + L-Glutamate <=> CoA + N-Acetyl-L-glutamate (R00259, EC 2.3.1.1). Catalysed by glutamate N-acetyltransferase / amino-acid N-acetyltransferase: argJ (F1737_00360).
2. N-Acetyl-L-glutamate => N-Acetyl-L-glutamate 5-phosphate. ATP + N-Acetyl-L-glutamate <=> ADP + N-Acetyl-L-glutamate 5-phosphate (R02649, EC 2.7.2.8). Catalysed by acetylglutamate kinase: argB (F1737_00355).
3. N-Acetyl-L-glutamate 5-phosphate => N-Acetyl-L-glutamate 5-semialdehyde. N-Acetyl-L-glutamate 5-semialdehyde + Orthophosphate + NADP+ <=> N-Acetyl-L-glutamate 5-phosphate + NADPH + H+ (R03443, EC 1.2.1.38). Catalysed by N-acetyl-gamma-glutamyl-phosphate reductase: F1737_00370.
4. N-Acetyl-L-glutamate 5-semialdehyde => N-Acetylornithine. N-Acetylornithine + 2-Oxoglutarate <=> N-Acetyl-L-glutamate 5-semialdehyde + L-Glutamate (R02283, EC 2.6.1.11). Catalysed by acetylornithine/N-succinyldiaminopimelate aminotransferase: F1737_01080.
5. N-Acetylornithine <=> L-Ornithine. N-Acetylornithine + L-Glutamate <=> L-Ornithine + N-Acetyl-L-glutamate (R02282, EC 2.3.1.35). Catalysed by glutamate N-acetyltransferase / amino-acid N-acetyltransferase: argJ.

[Arginine biosynthesis, ornithine => arginine (module M00844, complete in this genome)]
1. Carbamoyl phosphate + L-Ornithine => L-Citrulline. Carbamoyl phosphate + L-Ornithine <=> Orthophosphate + L-Citrulline (R01398, EC 2.1.3.3). Catalysed by ornithine carbamoyltransferase: argF (F1737_05280), argF (F1737_09280).
2. L-Citrulline + L-Aspartate => N-(L-Arginino)succinate. ATP + L-Citrulline + L-Aspartate <=> AMP + Diphosphate + N-(L-Arginino)succinate (R01954, EC 6.3.4.5). Catalysed by argininosuccinate synthase: F1737_05195.
3. N-(L-Arginino)succinate => L-Arginine + Fumarate. N-(L-Arginino)succinate <=> Fumarate + L-Arginine (R01086, EC 4.3.2.1). Catalysed by argininosuccinate lyase: argH (F1737_01520).

[Ornithine-ammonia cycle (module M00978, partly present)]
1. Ammonia => L-Glutamine. ATP + L-Glutamate + Ammonia <=> ADP + Orthophosphate + L-Glutamine (R00253, EC 6.3.1.2). Catalysed by glutamine synthetase: glnA (F1737_05420), F1737_06950.
2. L-Glutamine => Carbamoyl phosphate. 2 ATP + L-Glutamine + HCO3- + H2O <=> 2 ADP + Orthophosphate + L-Glutamate + Carbamoyl phosphate (R00575, EC 6.3.5.5). Catalysed by carbamoyl-phosphate synthase large subunit: carB (F1737_05240); carbamoyl-phosphate synthase small subunit: carA (F1737_05235).
3. Carbamoyl phosphate => L-Citrulline. Reaction R01398 (argF), as in step 1 of module M00844.
4. L-Citrulline => N-(L-Arginino)succinate. Reaction R01954 (F1737_05195), as in step 2 of module M00844.
5. N-(L-Arginino)succinate => L-Arginine. Reaction R01086 (argH), as in step 3 of module M00844.
6. L-Arginine => CO2 + Ammonia. Reaction R13308. No gene is listed for this step.

[Further reactions]
- L-Glutamate <=> Ammonia. L-Glutamate + NAD+ + H2O <=> 2-Oxoglutarate + Ammonia + NADH + H+ (R00243, EC 1.4.1.3). Catalysed by glutamate dehydrogenase (NAD(P)+): F1737_01500.
- Ammonia <=> Carbamoyl phosphate. ATP + Ammonia + HCO3- <=> ADP + Carbamoyl phosphate + H2O (R00150, EC 2.7.2.2). Catalysed by carbamate kinase: arcC (F1737_09285).
- L-Glutamate <=> Ammonia. L-Glutamate + NADP+ + H2O <=> 2-Oxoglutarate + Ammonia + NADPH + H+ (R00248, EC 1.4.1.3). Catalysed by glutamate dehydrogenase (NAD(P)+): F1737_01500.
- L-Arginine <=> L-Citrulline. L-Arginine + H2O <=> L-Citrulline + Ammonia (R00552, EC 3.5.3.6). Catalysed by arginine deiminase: F1737_09290.
- L-Glutamine => Ammonia. L-Glutamine + H2O <=> L-Glutamate + Ammonia (R00256, EC 3.5.1.2, 6.3.5.5). Catalysed by carbamoyl-phosphate synthase large subunit: carB; carbamoyl-phosphate synthase small subunit: carA; phosphoribosylformylglycinamidine synthase subunit PurQ / glutaminase: purQ (F1737_07485).
- 2-Oxoglutarate => L-Glutamate. L-Aspartate + 2-Oxoglutarate <=> Oxaloacetate + L-Glutamate (R00355, EC 2.6.1.1). Catalysed by aspartate aminotransferase: F1737_05210, F1737_09485.

[Compounds on the reference map, across all species]
CO2; Ammonia; L-Glutamate; 2-Oxoglutarate; L-Aspartate; L-Arginine; L-Glutamine; L-Ornithine; Urea; Fumarate; Carbamoyl phosphate; L-Citrulline; N-Acetylornithine; N-Acetyl-L-glutamate; Urea-1-carboxylate; N-Acetyl-L-glutamate 5-semialdehyde; N-(L-Arginino)succinate; N-Acetyl-L-glutamate 5-phosphate; N-Acetyl-L-citrulline; LysW-L-glutamate; LysW-L-glutamyl 5-phosphate; LysW-L-glutamate 5-semialdehyde; LysW-L-ornithine

[Modules complete in this genome]
- Ornithine biosynthesis, glutamate => ornithine (M00028)
- Arginine biosynthesis, ornithine => arginine (M00844)

[Related pathways]
- Citrate cycle (TCA cycle); Pyrimidine metabolism; Alanine, aspartate and glutamate metabolism; Arginine and proline metabolism; D-Amino acid metabolism; Nitrogen metabolism
